Urea degradation in Pandoraea captiosa

Class: Nitrogen metabolism. Proteins placed by automatic annotation (unreviewed entries).

Sub-pathway: CO(2) and NH(3) from urea (urease route)
Step 1 of 1: urease (EC 3.5.1.5). Genes: ureC (PCA31118_01445, A0A5E4ZRC9), ureB (PCA31118_01446, A0A5E4ZRS1), ureA (PCA31118_01448, A0A5E4ZVJ3)
  urea + 2 H2O + H(+) = hydrogencarbonate + 2 NH4(+) [RHEA:20557]
